TRNA-queuosine biosynthesis in [Clostridium] asparagiforme DSM 15981

Class: tRNA modification. Proteins placed by automatic annotation (unreviewed entries).

Member: tRNA-guanosine(34) preQ1 transglycosylase (EC 2.4.2.29). Genes: tgt (CLOSTASPAR_01005, C0CVK2)
  7-aminomethyl-7-carbaguanine + guanosine(34) in tRNA = 7-aminomethyl-7-carbaguanosine(34) in tRNA + guanine [RHEA:24104]
Member: epoxyqueuosine reductase (EC 1.17.99.6). Genes: queH (CLOSTASPAR_02283, C0CZ56)
  epoxyqueuosine(34) in tRNA + AH2 = queuosine(34) in tRNA + A + H2O [RHEA:32159]
